MapMan bin: RNA biosynthesis > RNA polymerase II-dependent transcription > transcription initiation > TATA box-binding protein (TBP) regulation > NC2 regulator heterodimer > component alpha
Species: Manihot esculenta
Database: MapMan bin assignment (MapMan store resource 540)
Identifier: 15.3.3.6.1.1
Parent bin: RNA biosynthesis > RNA polymerase II-dependent transcription > transcription initiation > TATA box-binding protein (TBP) regulation > NC2 regulator heterodimer

Genes assigned to this bin (4):
- LOC110611429 (dr1-associated corepressor homolog)
- LOC110613762 (dr1-associated corepressor homolog)
- LOC110626907 (dr1-associated corepressor)
- manes.01g176800
